One subsystem of Haecon_GEMv09 (haecon-GEM), a genome-scale metabolic model of Haemonchus contortus: 63 reactions and 3 genes.

1. Lauroyl-CoA hydrolase, EC 3.1.2.2
   H2O + lauroyl-CoA -> CoA + H+ + lauric acid  (cytosol)
   Genes: V3C99_013198

2. Tridecanoyl-CoA hydrolase, EC 3.1.2.2
   H2O + tridecanoyl-CoA -> CoA + H+ + tridecylic acid  (cytosol)
   Genes: V3C99_013198

3. Myristoyl-CoA hydrolase, EC 3.1.2.2
   H2O + myristoyl-CoA -> CoA + H+ + myristic acid  (cytosol)
   Genes: V3C99_013198

4. (9E)-tetradecenoyl-CoA hydrolase, EC 3.1.2.2
   (9E)-tetradecenoyl-CoA + H2O -> (9E)-tetradecenoic acid + CoA + H+  (cytosol)
   Genes: V3C99_013198

5. (7Z)-tetradecenoyl-CoA hydrolase, EC 3.1.2.2
   (7Z)-tetradecenoyl-CoA + H2O -> (7Z)-tetradecenoic acid + CoA + H+  (cytosol)
   Genes: V3C99_013198

6. 5-tetradecenoyl-CoA hydrolase, EC 3.1.2.2
   5-tetradecenoyl-CoA + H2O -> CoA + H+ + physeteric acid  (cytosol)
   Genes: V3C99_013198

7. Pentadecanoyl-CoA hydrolase, EC 3.1.2.2
   H2O + pentadecanoyl-CoA -> CoA + H+ + pentadecylic acid  (cytosol)
   Genes: V3C99_013198

8. Palmitoyl-CoA hydrolase, EC 3.1.2.2
   H2O + palmitoyl-CoA -> CoA + H+ + palmitate  (cytosol)
   Genes: V3C99_013198
   Rhea 16645; KEGG R01274

9. Palmitoleoyl-CoA hydrolase, EC 3.1.2.2
   H2O + palmitoleoyl-CoA -> CoA + H+ + palmitolate  (cytosol)
   Genes: V3C99_013198

10. 7-hexadecenoyl-CoA hydrolase, EC 3.1.2.2
   7-hexadecenoyl-CoA + H2O -> 7-palmitoleic acid + CoA + H+  (cytosol)
   Genes: V3C99_013198

11. Heptadecanoyl-CoA hydrolase, EC 3.1.2.2
   H2O + heptadecanoyl-CoA -> CoA + H+ + margaric acid  (cytosol)
   Genes: V3C99_013198

12. (10Z)-heptadecenoyl-CoA hydrolase, EC 3.1.2.2
   (10Z)-heptadecenoyl-CoA + H2O -> (10Z)-heptadecenoic acid + CoA + H+  (cytosol)
   Genes: V3C99_013198

13. 9-heptadecenoyl-CoA hydrolase, EC 3.1.2.2
   9-heptadecenoyl-CoA + H2O -> 9-heptadecylenic acid + CoA + H+  (cytosol)
   Genes: V3C99_013198

14. Stearoyl-CoA hydrolase, EC 3.1.2.2
   H2O + stearoyl-CoA -> CoA + H+ + stearate  (cytosol)
   Genes: V3C99_013198
   Rhea 30139; KEGG R08174; MetaNetX MNXR99133

15. (13Z)-octadecenoyl-CoA hydrolase, EC 3.1.2.2
   (13Z)-octadecenoyl-CoA + H2O -> (13Z)-octadecenoic acid + CoA + H+  (cytosol)
   Genes: V3C99_013198

16. Cis-vaccenoyl-CoA hydrolase, EC 3.1.2.2
   cis-vaccenoyl-CoA + H2O -> cis-vaccenic acid + CoA + H+  (cytosol)
   Genes: V3C99_013198

17. Oleoyl-CoA hydrolase, EC 3.1.2.2
   H2O + oleoyl-CoA -> CoA + H+ + oleate  (cytosol)
   Genes: V3C99_013198
   MetaNetX MNXR99134

18. (9E)-octadecenoyl-CoA hydrolase, EC 3.1.2.2
   (9E)-octadecenoyl-CoA + H2O -> CoA + elaidate + H+  (cytosol)
   Genes: V3C99_013198

19. (7Z)-octadecenoyl-CoA hydrolase, EC 3.1.2.2
   (7Z)-octadecenoyl-CoA + H2O -> (7Z)-octadecenoic acid + CoA + H+  (cytosol)
   Genes: V3C99_013198

20. (6Z,9Z)-octadecadienoyl-CoA hydrolase, EC 3.1.2.2
   (6Z,9Z)-octadecadienoyl-CoA + H2O -> (6Z,9Z)-octadecadienoic acid + CoA + H+  (cytosol)
   Genes: V3C99_013198

21. Nonadecanoyl-CoA hydrolase, EC 3.1.2.2
   H2O + nonadecanoyl-CoA -> CoA + H+ + nonadecylic acid  (cytosol)
   Genes: V3C99_017659

22. Eicosanoyl-CoA hydrolase, EC 3.1.2.2
   eicosanoyl-CoA + H2O -> CoA + eicosanoate + H+  (cytosol)
   Genes: V3C99_017659
   Rhea 40148, 40147; KEGG R08175; MetaNetX MNXR103462

23. (13Z)-eicosenoyl-CoA hydrolase, EC 3.1.2.2
   (13Z)-eicosenoyl-CoA + H2O -> (13Z)-eicosenoic acid + CoA + H+  (cytosol)
   Genes: V3C99_017659

24. (11Z)-eicosenoyl-CoA hydrolase, EC 3.1.2.2
   (11Z)-eicosenoyl-CoA + H2O -> cis-gondoic acid + CoA + H+  (cytosol)
   Genes: V3C99_017659
   KEGG R08186; MetaNetX MNXR103844

25. 9-eicosenoyl-CoA hydrolase, EC 3.1.2.2
   9-eicosenoyl-CoA + H2O -> 9-eicosenoic acid + CoA + H+  (cytosol)
   Genes: V3C99_017659

26. (8Z,11Z)-eicosadienoyl-CoA hydrolase, EC 3.1.2.2
   (8Z,11Z)-eicosadienoyl-CoA + H2O -> 8,11-eicosadienoic acid + CoA + H+  (cytosol)
   Genes: V3C99_017659

27. (5Z,8Z,11Z)-eicosatrienoyl-CoA hydrolase, EC 3.1.2.2
   (5Z,8Z,11Z)-eicosatrienoyl-CoA + H2O -> CoA + H+ + mead acid  (cytosol)
   Genes: V3C99_017659

28. Heneicosanoyl-CoA hydrolase, EC 3.1.2.2
   H2O + heneicosanoyl-CoA -> CoA + H+ + heneicosanoic acid  (cytosol)
   Genes: V3C99_017659

29. Docosanoyl-CoA hydrolase, EC 3.1.2.2
   docosanoyl-CoA + H2O -> behenic acid + CoA + H+  (cytosol)
   Genes: V3C99_017659
   Rhea 40783; KEGG R08184; MetaNetX MNXR103463

30. (13Z)-docosenoyl-CoA hydrolase, EC 3.1.2.2
   (13Z)-docosenoyl-CoA + H2O -> cis-erucic acid + CoA + H+  (cytosol)
   Genes: V3C99_017659
   KEGG R08187; MetaNetX MNXR103845

31. (11Z)-docosenoyl-CoA hydrolase, EC 3.1.2.2
   (11Z)-docosenoyl-CoA + H2O -> cis-cetoleic acid + CoA + H+  (cytosol)
   Genes: V3C99_017659

32. Tricosanoyl-CoA hydrolase, EC 3.1.2.2
   H2O + tricosanoyl-CoA -> CoA + H+ + tricosanoic acid  (cytosol)
   Genes: V3C99_017659

33. Tetracosenoyl-CoA hydrolase, EC 3.1.2.2
   H2O + tetracosanoyl-CoA -> CoA + H+ + lignocerate  (cytosol)
   Genes: V3C99_017659
   KEGG R08185; MetaNetX MNXR103464, MNXR111757

34. (15Z)-tetracosenoyl-CoA hydrolase, EC 3.1.2.2
   (15Z)-tetracosenoyl-CoA + H2O -> CoA + H+ + nervonic acid  (cytosol)
   Genes: V3C99_017659
   KEGG R08188; MetaNetX MNXR103843

35. Hexacosanoyl-CoA hydrolase, EC 3.1.2.2
   H2O + hexacosanoyl-CoA -> cerotic acid + CoA + H+  (cytosol)
   Genes: V3C99_017659

36. Hexacosenoyl-CoA hydrolase, EC 3.1.2.2
   H2O + hexacosenoyl-CoA -> CoA + H+ + ximenic acid  (cytosol)
   Genes: V3C99_017659

37. (8Z,11Z,14Z,17Z)-eicosatetraenoyl-CoA hydrolase, EC 3.1.2.2
   (8Z,11Z,14Z,17Z)-eicosatetraenoyl-CoA + H2O -> CoA + H+ + omega-3-arachidonic acid  (cytosol)
   Genes: V3C99_017659

38. (5Z,8Z,11Z,14Z,17Z)-eicosapentaenoyl-CoA hydrolase, EC 3.1.2.2
   (5Z,8Z,11Z,14Z,17Z)-eicosapentaenoyl-CoA + H2O -> CoA + EPA + H+  (cytosol)
   Genes: V3C99_017659
   Rhea 67712; KEGG R08179

39. (7Z,10Z,13Z,16Z,19Z)-docosapentaenoyl-CoA hydrolase, EC 3.1.2.2
   (7Z,10Z,13Z,16Z,19Z)-docosapentaenoyl-CoA + H2O -> CoA + DPA + H+  (cytosol)
   Genes: V3C99_017659
   KEGG R08189

40. (9Z,12Z,15Z,18Z,21Z)-tetracosapentaenoyl-CoA hydrolase, EC 3.1.2.2
   (9Z,12Z,15Z,18Z,21Z)-tetracosapentaenoyl-CoA + H2O -> (9Z,12Z,15Z,18Z,21Z)-TPA + CoA + H+  (cytosol)
   Genes: V3C99_017659

41. (6Z,9Z,12Z,15Z,18Z,21Z)-tetracosahexaenoyl-CoA hydrolase, EC 3.1.2.2
   (6Z,9Z,12Z,15Z,18Z,21Z)-tetracosahexaenoyl-CoA + H2O -> (6Z,9Z,12Z,15Z,18Z,21Z)-THA + CoA + H+  (cytosol)
   Genes: V3C99_017659

42. (4Z,7Z,10Z,13Z,16Z,19Z)-docosahexaenoyl-CoA hydrolase, EC 3.1.2.2
   (4Z,7Z,10Z,13Z,16Z,19Z)-docosahexaenoyl-CoA + H2O -> CoA + DHA + H+  (cytosol)
   Genes: V3C99_017659
   Rhea 67700; KEGG R08180

43. 13,16,19-docosatrienoyl-CoA hydrolase, EC 3.1.2.2
   13,16,19-docosatrienoyl-CoA + H2O -> 13,16,19-docosatrienoic acid + CoA + H+  (cytosol)
   Genes: V3C99_017659

44. 10,13,16,19-docosatetraenoyl-CoA hydrolase, EC 3.1.2.2
   10,13,16,19-docosatetraenoyl-CoA + H2O -> 10,13,16,19-docosatetraenoic acid + CoA + H+  (cytosol)
   Genes: V3C99_017659

45. 12,15,18,21-tetracosatetraenoyl-CoA hydrolase, EC 3.1.2.2
   12,15,18,21-tetracosatetraenoyl-CoA + H2O -> 12,15,18,21-tetracosatetraenoic acid + CoA + H+  (cytosol)
   Genes: V3C99_017659

46. Linoleoyl-CoA hydrolase, EC 3.1.2.2
   H2O + linoleoyl-CoA -> CoA + H+ + linoleate  (cytosol)
   Genes: V3C99_013198
   KEGG R08177

47. Gamma-linolenoyl-CoA hydrolase, EC 3.1.2.2
   gamma-linolenoyl-CoA + H2O -> CoA + gamma-linolenate + H+  (cytosol)
   Genes: V3C99_013198
   KEGG R08181

48. Dihomo-gamma-linolenoyl-CoA hydrolase, EC 3.1.2.2
   dihomo-gamma-linolenoyl-CoA + H2O -> CoA + dihomo-gamma-linolenate + H+  (cytosol)
   Genes: V3C99_013198
   KEGG R08182

49. Arachidonyl-CoA hydrolase, EC 3.1.2.2
   arachidonyl-CoA + H2O -> arachidonate + CoA + H+  (cytosol)
   Genes: V3C99_013198
   KEGG R08183

50. (7Z,10Z,13Z,16Z)-docosatetraenoyl-CoA hydrolase, EC 3.1.2.2
   (7Z,10Z,13Z,16Z)-docosatetraenoyl-CoA + H2O -> adrenic acid + CoA + H+  (cytosol)
   Genes: V3C99_017659
   KEGG R08191

51. (9Z,12Z,15Z,18Z)-tetracosatetraenoyl-CoA hydrolase, EC 3.1.2.2
   (9Z,12Z,15Z,18Z)-tetracosatetraenoyl-CoA + H2O -> (9Z,12Z,15Z,18Z)-TTA + CoA + H+  (cytosol)
   Genes: V3C99_017659

52. (6Z,9Z,12Z,15Z,18Z)-tetracosapentaenoyl-CoA hydrolase, EC 3.1.2.2
   (6Z,9Z,12Z,15Z,18Z)-tetracosapentaenoyl-CoA + H2O -> (6Z,9Z,12Z,15Z,18Z)-TPA + CoA + H+  (cytosol)
   Genes: V3C99_017659

53. (4Z,7Z,10Z,13Z,16Z)-docosapentaenoyl-CoA hydrolase, EC 3.1.2.2
   (4Z,7Z,10Z,13Z,16Z)-docosapentaenoyl-CoA + H2O -> (4Z,7Z,10Z,13Z,16Z)-DPA + CoA + H+  (cytosol)
   Genes: V3C99_017659

54. (11Z,14Z)-eicosadienoyl-CoA hydrolase, EC 3.1.2.2
   (11Z,14Z)-eicosadienoyl-CoA + H2O -> (11Z,14Z)-eicosadienoic acid + CoA + H+  (cytosol)
   Genes: V3C99_017659
   KEGG R08190

55. (13Z,16Z)-docosadienoyl-CoA hydrolase, EC 3.1.2.2
   (13Z,16Z)-docosadienoyl-CoA + H2O -> (13Z,16Z)-docosadienoic acid + CoA + H+  (cytosol)
   Genes: V3C99_017659
   KEGG R08273

56. 10,13,16-docosatrienoyl-CoA hydrolase, EC 3.1.2.2
   10,13,16-docosatrienoyl-CoA + H2O -> 10,13,16-docosatriynoic acid + CoA + H+  (cytosol)
   Genes: V3C99_017659

57. Propanoyl-CoA hydrolase (peroxisomal), EC 3.1.2.2
   H2O + propanoyl-CoA -> CoA + H+ + propanoate  (peroxisome)
   Genes: V3C99_015552
   Rhea 40104, 40103; MetaNetX MNXR103712

58. Acetyl-CoA hydrolase (peroxisomal), EC 3.1.2.27
   acetyl-CoA + H2O -> acetate + CoA + H+  (peroxisome)
   Genes: V3C99_015552
   Rhea 20290, 20289; KEGG R00227; MetaNetX MNXR95363

59. Formyl-CoA hydrolase
   formyl-CoA + H2O -> CoA + formate + H+  (peroxisome)
   Rhea 19742, 19741; KEGG R00521; MetaNetX MNXR99473

60. Formyl-CoA hydrolase
   formyl-CoA + H2O -> CoA + formate + H+  (cytosol)
   Rhea 19742, 19741; KEGG R00521; MetaNetX MNXR99473

61. (11Z,14Z,17Z)-eicosatrienoyl-CoA hydrolase, EC 3.1.2.2
   (11Z,14Z,17Z)-eicosatrienoyl-CoA + H2O -> (11Z,14Z,17Z)-eicosatrienoic acid + CoA + H+  (cytosol)
   Genes: V3C99_017659
   KEGG R08192

62. (6Z,9Z,12Z,15Z)-octadecatetraenoyl-CoA hydrolase, EC 3.1.2.2
   (6Z,9Z,12Z,15Z)-octadecatetraenoyl-CoA + H2O -> CoA + H+ + stearidonic acid  (cytosol)
   Genes: V3C99_017659

63. Linolenoyl-CoA hydrolase, EC 3.1.2.2
   H2O + linolenoyl-CoA -> CoA + H+ + linolenate  (cytosol)
   Genes: V3C99_017659
   KEGG R08178

Genes: V3C99_013198, V3C99_017659, V3C99_015552

Subsystem: Acyl-CoA hydrolysis